A KEGG organism pathway
Organism: Nocardia sp. CS682 (Prokaryotes > Bacteria > Actinomycetota > Nocardia)
Genes are placed on KEGG's reference pathway by orthology. The organism may not use every step.

## Genes
* DMB37_32050: DEDD exnuclease domain-containing protein [K02342; EC 2.7.7.7]
* DMB37_03665: DNA polymerase III subunit alpha [K02337; EC 2.7.7.7]
* DMB37_32530: DNA polymerase III subunit alpha [K02337; EC 2.7.7.7]
* DMB37_22455: DNA polymerase III subunit gamma/tau [K02343; EC 2.7.7.7]
* DMB37_23010: DNA polymerase III subunit delta' [K02341; EC 2.7.7.7]
* DMB37_30100: DNA polymerase III subunit delta [K02340; EC 2.7.7.7]
* DMB37_09635: MerR family transcriptional regulator [K02338; EC 2.7.7.7]
* DMB37_21060: DNA polymerase III subunit beta [K02338; EC 2.7.7.7]
* dnaB (DMB37_20370): replicative DNA helicase [K02314; EC 5.6.2.3]
* DMB37_30825: hypothetical protein [K02314; EC 5.6.2.3]
* DMB37_30595: DNA primase [K02316; EC 2.7.7.101]
* DMB37_20355: single-stranded DNA-binding protein [K03111]
* DMB37_29280: single-stranded DNA-binding protein [K03111]
* DMB37_30830: hypothetical protein [K03111]
* DMB37_37445: single-stranded DNA-binding protein [K03111]
* DMB37_20790: ribonuclease HI [K03469; EC 3.1.26.4]
* DMB37_31585: bifunctional RNase H/acid phosphatase [K22316; EC 3.1.26.4, 3.1.3.73]
* DMB37_10085: ribonuclease HII [K03470; EC 3.1.26.4]
* DMB37_33000: DNA polymerase I [K02335; EC 2.7.7.7]
* DMB37_10970: DNA ligase (NAD(+)) LigA [K01972; EC 6.5.1.2]
* DMB37_35050: DNA ligase (NAD(+)) LigA [K01972; EC 6.5.1.2]

The pathway described above: DNA replication - Nocardia sp. CS682
KEGG pathway noz03030
Class: Genetic Information Processing > Replication and repair
